L-ascorbate biosynthesis via UDP-alpha-D-glucuronate pathway in Dromas ardeola

Class: Cofactor biosynthesis. Proteins placed by automatic annotation (unreviewed entries).

Sub-pathway: L-ascorbate from UDP-alpha-D-glucuronate
Step 4 of 4: L-gulonolactone oxidase (EC 1.1.3.8). Genes: Gulo (DROARD_R01898, A0A7K5X1A4)
  L-gulono-1,4-lactone + O2 = L-ascorbate + H2O2 + H(+) [RHEA:32363]
